Organism: Brassica rapa
Source: MapMan bin assignment (PLAZA 5.0)

Genes assigned to this bin (3):
- BraA08t35438Z
- BraA04t17687Z
- BraA06t23733Z

MapMan bin: Carbohydrate metabolism > nucleotide sugar biosynthesis > UDP-D-xylose biosynthesis > UDP-D-apiose / UPD-D-xylose synthetase
Identifier: 3.13.5.2
Parent bin: Carbohydrate metabolism > nucleotide sugar biosynthesis > UDP-D-xylose biosynthesis
